One subsystem of EMBL GEMs Amantichitinum ursilacus IGB 41, a genome-scale metabolic model of Amantichitinum ursilacus IGB 41: 177 reactions and 22 genes (part 2 of 2).
The model file names no subsystems; reactions are grouped by the subsystem or pathway that their identifiers have in BiGG, VMH, KEGG or MetaCyc, so a group may be only a fragment of its pathway.

- Glycerol 3-phosphate + NAD+ <-> Dihydroxyacetone phosphate + H+ + NADH in the cytosol. Glycerol-3-phosphate dehydrogenase (NAD) (EC 1.1.1.94), encoded by WP_053937005.1 or WP_053938192.1.
- Dihydroxyacetone phosphate + H+ + NADPH -> Glycerol 3-phosphate + NADP+ in the cytosol. Glycerol-3-phosphate dehydrogenase (NADP) (EC 1.1.1.94), encoded by WP_053937005.1.
- Glycerophosphoserine + H2O -> Glycerol 3-phosphate + H+ + L-Serine in the cytosol. Glycerophosphodiester phosphodiesterase (Glycerophosphoserine) (EC 3.1.4.46), encoded by WP_053937625.1 or WP_053939271.1.
- Glycerophosphoglycerol + H2O -> Glycerol + Glycerol 3-phosphate + H+ in the cytosol. Glycerophosphodiester phosphodiesterase (Glycerophosphoglycerol) (EC 3.1.4.46), encoded by WP_053937625.1 or WP_053939271.1.
- Sn-Glycero-3-phospho-1-inositol + H2O -> Glycerol 3-phosphate + H+ + Myo-Inositol in the cytosol. Glycerophosphodiester phosphodiesterase (Glycerophosphoinositol) (EC 3.1.4.44), encoded by WP_053937625.1 or WP_053939271.1.
- 2-dodecanoyl-sn-glycerol 3-phosphate + H2O -> Dodecanoate (n-C12:0) + Glycerol 3-phosphate + 2 H+ in the cytosol. Lysophospholipase L2 (2-acylglycerophosphotidate, n-C12:0) (EC 3.1.1.5), no gene assigned.
- 2-tetradecanoyl-sn-glycerol 3-phosphate + H2O -> Glycerol 3-phosphate + 2 H+ + Tetradecanoate (n-C14:0) in the cytosol. Lysophospholipase L2 (2-acylglycerophosphotidate, n-C14:0) (EC 3.1.1.5), no gene assigned.
- 2-tetradec-7-enoyl-sn-glycerol 3-phosphate + H2O -> Glycerol 3-phosphate + 2 H+ + Tetradecenoate (n-C14:1) in the cytosol. Lysophospholipase L2 (2-acylglycerophosphotidate, n-C14:1) (EC 3.1.1.5), no gene assigned.
- 2-hexadecanoyl-sn-glycerol 3-phosphate + H2O -> Glycerol 3-phosphate + 2 H+ + Hexadecanoate (n-C16:0) in the cytosol. Lysophospholipase L2 (2-acylglycerophosphotidate, n-C16:0) (EC 3.1.1.5), no gene assigned.
- 2-hexadec-9-enoyl-sn-glycerol 3-phosphate + H2O -> Glycerol 3-phosphate + 2 H+ + Hexadecenoate (n-C16:1) in the cytosol. Lysophospholipase L2 (2-acylglycerophosphotidate, n-C16:1), no gene assigned.
- 2-octadecanoyl-sn-glycerol 3-phosphate + H2O -> Glycerol 3-phosphate + 2 H+ + Octadecanoate (n-C18:0) in the cytosol. Lysophospholipase L2 (2-acylglycerophosphotidate, n-C18:0) (EC 3.1.1.5), no gene assigned.
- 2-octadec-11-enoyl-sn-glycerol 3-phosphate + H2O -> Glycerol 3-phosphate + 2 H+ + Octadecenoate (n-C18:1) in the cytosol. Lysophospholipase L2 (2-acylglycerophosphotidate, n-C18:1), no gene assigned.
- 2-Acyl-sn-glycero-3-phosphoethanolamine (n-C16:0) + H2O -> Sn-Glycero-3-phosphoethanolamine + H+ + Hexadecanoate (n-C16:0) in the cytosol. Lysophospholipase L2 (2-acylglycerophosphoethanolamine, n-C16:0) (EC 3.1.1.5), encoded by WP_083458906.1.
- Sn-Glycero-3-phosphoethanolamine + H2O -> Ethanolamine + Glycerol 3-phosphate + H+ in the cytosol. Glycerophosphodiester phosphodiesterase (Glycerophosphoethanolamine) (EC 3.1.4.46), encoded by WP_053937625.1 or WP_053939271.1 or WP_083458671.1.
- 2-Acyl-sn-glycero-3-phosphoethanolamine (n-C18:0) + H2O -> Sn-Glycero-3-phosphoethanolamine + H+ + Octadecanoate (n-C18:0) in the cytosol. Lysophospholipase L2 (2-acylglycerophosphoethanolamine, n-C18:0) (EC 3.1.1.5), encoded by WP_083458906.1.
- H2O + Phosphatidylglycerophosphate (didodecanoyl, n-C12:0) -> Phosphatidylglycerol (didodecanoyl, n-C12:0) + Phosphate in the periplasm. Phosphatidylglycerol phosphate phosphatase (periplasm, n-C14:0) (EC 3.1.3.27), encoded by WP_053937733.1.
- H2O + Phosphatidylglycerol (didodecanoyl, n-C12:0) -> 2-Acyl-sn-glycero-3-phosphoglycerol (n-C12:0) + Dodecanoate (n-C12:0) + H+ in the periplasm. Phospholipase A1 (phosphatidylglycerol, n-C12:0) (periplasm), encoded by WP_053939826.1.
- H2O + Phosphatidylglycerol (didodecanoyl, n-C12:0) -> 1-Acyl-sn-glycero-3-phosphoglycerol (n-C12:0) + Dodecanoate (n-C12:0) + H+ in the periplasm. Phospholipase A2 (phosphatidylglycerol, n-C12:0) (periplasm), encoded by WP_053939826.1.
- 1-Acyl-sn-glycero-3-phosphoglycerol (n-C12:0) + H2O -> Dodecanoate (n-C12:0) + Glycerophosphoglycerol + H+ in the periplasm. Lysophospholipase L1 (2-acylglycerophosphoglycerol, n-C12:0) (periplasm), encoded by WP_053938814.1.
- H2O + Phosphatidylglycerophosphate (ditetradecanoyl, n-C14:0) -> Phosphatidylglycerol (ditetradecanoyl, n-C14:0) + Phosphate in the periplasm. Phosphatidylglycerol phosphate phosphatase (periplasm, n-C14:0), encoded by WP_053937733.1.
- H2O + Phosphatidylglycerol (ditetradecanoyl, n-C14:0) -> 2-Acyl-sn-glycero-3-phosphoglycerol (n-C14:0) + H+ + Tetradecanoate (n-C14:0) in the periplasm. Phospholipase A1 (phosphatidylglycerol, n-C14:0) (periplasm), encoded by WP_053939826.1.
- H2O + Phosphatidylglycerol (ditetradecanoyl, n-C14:0) -> 1-Acyl-sn-glycero-3-phosphoglycerol (n-C14:0) + H+ + Tetradecanoate (n-C14:0) in the periplasm. Phospholipase A2 (phosphatidylglycerol, n-C14:0) (periplasm), encoded by WP_053939826.1.
- 1-Acyl-sn-glycero-3-phosphoglycerol (n-C14:0) + H2O -> Glycerophosphoglycerol + H+ + Tetradecanoate (n-C14:0) in the periplasm. Lysophospholipase L1 (2-acylglycerophosphoglycerol, n-C14:0) (periplasm), encoded by WP_053938814.1.
- H2O + Phosphatidylglycerophosphate (ditetradec-7-enoyl, n-C14:1) -> Phosphatidylglycerol (ditetradec-7-enoyl, n-C14:1) + Phosphate in the periplasm. Phosphatidylglycerol phosphate phosphatase (periplasm, n-C14:1), encoded by WP_053937733.1.
- H2O + Phosphatidylglycerol (ditetradec-7-enoyl, n-C14:1) -> 2-Acyl-sn-glycero-3-phosphoglycerol (n-C14:1) + H+ + Tetradecenoate (n-C14:1) in the periplasm. Phospholipase A1 (phosphatidylglycerol, n-C14:1) (periplasm), encoded by WP_053939826.1.
- H2O + Phosphatidylglycerol (ditetradec-7-enoyl, n-C14:1) -> 1-Acyl-sn-glycero-3-phosphoglycerol (n-C14:1) + H+ + Tetradecenoate (n-C14:1) in the periplasm. Phospholipase A2 (phosphatidylglycerol, n-C14:1) (periplasm), encoded by WP_053939826.1.
- 1-Acyl-sn-glycero-3-phosphoglycerol (n-C14:1) + H2O -> Glycerophosphoglycerol + H+ + Tetradecenoate (n-C14:1) in the periplasm. Lysophospholipase L1 (2-acylglycerophosphoglycerol, n-C14:1) (periplasm), encoded by WP_053938814.1.
- H2O + Phosphatidylglycerophosphate (dihexadecanoyl, n-C16:0) -> Phosphatidylglycerol (dihexadecanoyl, n-C16:0) + Phosphate in the periplasm. Phosphatidylglycerol phosphate phosphatase (periplasm, n-C16:0) (EC 3.1.3.27), encoded by WP_053937733.1.
- H2O + Phosphatidylglycerol (dihexadecanoyl, n-C16:0) -> 2-Acyl-sn-glycero-3-phosphoglycerol (n-C16:0) + H+ + Hexadecanoate (n-C16:0) in the periplasm. Phospholipase A1 (phosphatidylglycerol, n-C16:0) (periplasm), encoded by WP_053939826.1.
- H2O + Phosphatidylglycerol (dihexadecanoyl, n-C16:0) -> 1-Acyl-sn-glycero-3-phosphoglycerol (n-C16:0) + H+ + Hexadecanoate (n-C16:0) in the periplasm. Phospholipase A2 (phosphatidylglycerol, n-C16:0) (periplasm), encoded by WP_053939826.1.
- 1-Acyl-sn-glycero-3-phosphoglycerol (n-C16:0) + H2O -> Glycerophosphoglycerol + H+ + Hexadecanoate (n-C16:0) in the periplasm. Lysophospholipase L1 (2-acylglycerophosphoglycerol, n-C16:0) (periplasm), encoded by WP_053938814.1.
- H2O + Phosphatidylglycerophosphate (dihexadec-9-enoyl, n-C16:1) -> Phosphatidylglycerol (dihexadec-9-enoyl, n-C16:1) + Phosphate in the periplasm. Phosphatidylglycerol phosphate phosphatase (periplasm, n-C16:1) (EC 3.1.3.27), encoded by WP_053937733.1.
- H2O + Phosphatidylglycerol (dihexadec-9-enoyl, n-C16:1) -> 2-Acyl-sn-glycero-3-phosphoglycerol (n-C16:1) + H+ + Hexadecenoate (n-C16:1) in the periplasm. Phospholipase A1 (phosphatidylglycerol, n-C16:1) (periplasm), encoded by WP_053939826.1.
- H2O + Phosphatidylglycerol (dihexadec-9-enoyl, n-C16:1) -> 1-Acyl-sn-glycero-3-phosphoglycerol (n-C16:1) + H+ + Hexadecenoate (n-C16:1) in the periplasm. Phospholipase A2 (phosphatidylglycerol, n-C16:1) (periplasm), encoded by WP_053939826.1.
- 1-Acyl-sn-glycero-3-phosphoglycerol (n-C16:1) + H2O -> Glycerophosphoglycerol + H+ + Hexadecenoate (n-C16:1) in the periplasm. Lysophospholipase L1 (2-acylglycerophosphoglycerol, n-C16:1) (periplasm), encoded by WP_053938814.1.
- H2O + Phosphatidylglycerophosphate (dioctadecanoyl, n-C18:0) -> Phosphatidylglycerol (dioctadecanoyl, n-C18:0) + Phosphate in the periplasm. Phosphatidylglycerol phosphate phosphatase (periplasm, n-C18:0) (EC 3.1.3.27), encoded by WP_053937733.1.
- H2O + Phosphatidylglycerol (dioctadecanoyl, n-C18:0) -> 2-Acyl-sn-glycero-3-phosphoglycerol (n-C18:0) + H+ + Octadecanoate (n-C18:0) in the periplasm. Phospholipase A1 (phosphatidylglycerol, n-C18:0) (periplasm), encoded by WP_053939826.1.
- H2O + Phosphatidylglycerol (dioctadecanoyl, n-C18:0) -> 1-Acyl-sn-glycero-3-phosphoglycerol (n-C18:0) + H+ + Octadecanoate (n-C18:0) in the periplasm. Phospholipase A2 (phosphatidylglycerol, n-C18:0) (periplasm), encoded by WP_053939826.1.
- 1-Acyl-sn-glycero-3-phosphoglycerol (n-C18:0) + H2O -> Glycerophosphoglycerol + H+ + Octadecanoate (n-C18:0) in the periplasm. Lysophospholipase L1 (2-acylglycerophosphoglycerol, n-C18:0) (periplasm), encoded by WP_053938814.1.
- H2O + Phosphatidylglycerophosphate (dioctadec-11-enoyl, n-C18:1) -> Phosphatidylglycerol (dioctadec-11-enoyl, n-C18:1) + Phosphate in the periplasm. Phosphatidylglycerol phosphate phosphatase (periplasm, n-C18:1) (EC 3.1.3.27), encoded by WP_053937733.1.
- H2O + Phosphatidylglycerol (dioctadec-11-enoyl, n-C18:1) -> 2-Acyl-sn-glycero-3-phosphoglycerol (n-C18:1) + H+ + Octadecenoate (n-C18:1) in the periplasm. Phospholipase A1 (phosphatidylglycerol, n-C18:1) (periplasm), encoded by WP_053939826.1.
- H2O + Phosphatidylglycerol (dioctadec-11-enoyl, n-C18:1) -> 1-Acyl-sn-glycero-3-phosphoglycerol (n-C18:1) + H+ + Octadecenoate (n-C18:1) in the periplasm. Phospholipase A2 (phosphatidylglycerol, n-C18:1) (periplasm), encoded by WP_053939826.1.
- 1-Acyl-sn-glycero-3-phosphoglycerol (n-C18:1) + H2O -> Glycerophosphoglycerol + H+ + Octadecenoate (n-C18:1) in the periplasm. Lysophospholipase L1 (2-acylglycerophosphoglycerol, n-C18:1) (periplasm), encoded by WP_053938814.1.
- H2O + 1,2-didodecanoyl-sn-glycerol 3-phosphate -> 2-dodecanoyl-sn-glycerol 3-phosphate + Dodecanoate (n-C12:0) in the periplasm. Phospholipase A1 (phosphatidate, n-C12:0) (periplasm) (EC 3.1.1.32), encoded by WP_053939826.1.
- H2O + 1,2-ditetradecanoyl-sn-glycerol 3-phosphate -> 2-tetradecanoyl-sn-glycerol 3-phosphate + Tetradecanoate (n-C14:0) in the periplasm. Phospholipase A1 (phosphatidate, n-C14:0) (periplasm) (EC 3.1.1.32), encoded by WP_053939826.1.
- H2O + 1,2-ditetradec-7-enoyl-sn-glycerol 3-phosphate -> 2-tetradec-7-enoyl-sn-glycerol 3-phosphate + Tetradecenoate (n-C14:1) in the periplasm. Phospholipase A1 (phosphatidate, n-C14:1) (periplasm) (EC 3.1.1.32), encoded by WP_053939826.1.
- H2O + 1,2-dihexadecanoyl-sn-glycerol 3-phosphate -> 2-hexadecanoyl-sn-glycerol 3-phosphate + Hexadecanoate (n-C16:0) in the periplasm. Phospholipase A1 (phosphatidate, n-C16:0) (periplasm) (EC 3.1.1.32), encoded by WP_053939826.1.
- H2O + 1,2-dihexadec-9-enoyl-sn-glycerol 3-phosphate -> 2-hexadec-9-enoyl-sn-glycerol 3-phosphate + Hexadecenoate (n-C16:1) in the periplasm. Phospholipase A1 (phosphatidate, n-C16:1) (periplasm), encoded by WP_053939826.1.
- H2O + 1,2-dioctadecanoyl-sn-glycerol 3-phosphate -> 2-octadecanoyl-sn-glycerol 3-phosphate + Octadecanoate (n-C18:0) in the periplasm. Phospholipase A1 (phosphatidate, n-C18:0) (periplasm) (EC 3.1.1.32), encoded by WP_053939826.1.
- H2O + 1,2-dioctadec-11-enoyl-sn-glycerol 3-phosphate -> 2-octadec-11-enoyl-sn-glycerol 3-phosphate + Octadecenoate (n-C18:1) in the periplasm. Phospholipase A1 (phosphatidate, n-C18:1) (periplasm), encoded by WP_053939826.1.
- H2O + Phosphatidylethanolamine (didodecanoyl, n-C12:0) -> 2-Acyl-sn-glycero-3-phosphoethanolamine (n-C12:0) + Dodecanoate (n-C12:0) + H+ in the periplasm. Phospholipase A1 (phosphatidylethanolamine, n-C12:0) (periplasm), encoded by WP_053939826.1.
- H2O + Phosphatidylethanolamine (ditetradecanoyl, n-C14:0) -> 2-Acyl-sn-glycero-3-phosphoethanolamine (n-C14:0) + H+ + Tetradecanoate (n-C14:0) in the periplasm. Phospholipase A1 (phosphatidylethanolamine, n-C14:0) (periplasm), encoded by WP_053939826.1.
- H2O + Phosphatidylethanolamine (ditetradec-7-enoyl, n-C14:1) -> 2-Acyl-sn-glycero-3-phosphoethanolamine (n-C14:1) + H+ + Tetradecenoate (n-C14:1) in the periplasm. Phospholipase A1 (phosphatidylethanolamine, n-C14:1) (periplasm), encoded by WP_053939826.1.
- H2O + Phosphatidylethanolamine (dihexadecanoyl, n-C16:0) -> 2-Acyl-sn-glycero-3-phosphoethanolamine (n-C16:0) + H+ + Hexadecanoate (n-C16:0) in the periplasm. Phospholipase A1 (phosphatidylethanolamine, n-C16:0) (periplasm) (EC 3.1.1.32), encoded by WP_053939826.1.
- H2O + Phosphatidylethanolamine (dihexadec-9enoyl, n-C16:1) -> 2-Acyl-sn-glycero-3-phosphoethanolamine (n-C16:1) + H+ + Hexadecenoate (n-C16:1) in the periplasm. Phospholipase A1 (phosphatidylethanolamine, n-C16:1) (periplasm), encoded by WP_053939826.1.
- H2O + Phosphatidylethanolamine (dioctadecanoyl, n-C18:0) -> 2-Acyl-sn-glycero-3-phosphoethanolamine (n-C18:0) + H+ + Octadecanoate (n-C18:0) in the periplasm. Phospholipase A1 (phosphatidylethanolamine, n-C18:0) (periplasm) (EC 3.1.1.32), encoded by WP_053939826.1.
- H2O + Phosphatidylethanolamine (dioctadec-11-enoyl, n-C18:1) -> 2-Acyl-sn-glycero-3-phosphoethanolamine (n-C18:1) + H+ + Octadecenoate (n-C18:1) in the periplasm. Phospholipase A1 (phosphatidylethanolamine, n-C18:1) (periplasm), encoded by WP_053939826.1.
- H2O + 1,2-didodecanoyl-sn-glycerol 3-phosphate -> 1-dodecanoyl-sn-glycerol 3-phosphate + Dodecanoate (n-C12:0) + H+ in the periplasm. Phospholipase A2 (phosphatidate, n-C12:0) (periplasm) (EC 3.1.1.4), encoded by WP_053939826.1.
- 1-dodecanoyl-sn-glycerol 3-phosphate + H2O -> Dodecanoate (n-C12:0) + Glycerol 3-phosphate + H+ in the periplasm. Lysophospholipase L1 (2-acylglycerophosphotidate, n-C12:0) (periplasm) (EC 3.1.1.5), encoded by WP_053938814.1.
- H2O + 1,2-ditetradecanoyl-sn-glycerol 3-phosphate -> 1-tetradecanoyl-sn-glycerol 3-phosphate + H+ + Tetradecanoate (n-C14:0) in the periplasm. Phospholipase A2 (phosphatidate, n-C14:0) (periplasm) (EC 3.1.1.4), encoded by WP_053939826.1.
- 1-tetradecanoyl-sn-glycerol 3-phosphate + H2O -> Glycerol 3-phosphate + H+ + Tetradecanoate (n-C14:0) in the periplasm. Lysophospholipase L1 (2-acylglycerophosphotidate, n-C14:0) (periplasm) (EC 3.1.1.5), encoded by WP_053938814.1.
- H2O + 1,2-ditetradec-7-enoyl-sn-glycerol 3-phosphate -> 1-tetradec-7-enoyl-sn-glycerol 3-phosphate + H+ + Tetradecenoate (n-C14:1) in the periplasm. Phospholipase A2 (phosphatidate, n-C14:1) (periplasm) (EC 3.1.1.4), encoded by WP_053939826.1.
- 1-tetradec-7-enoyl-sn-glycerol 3-phosphate + H2O -> Glycerol 3-phosphate + H+ + Tetradecenoate (n-C14:1) in the periplasm. Lysophospholipase L1 (2-acylglycerophosphotidate, n-C14:1) (periplasm) (EC 3.1.1.5), encoded by WP_053938814.1.
- H2O + 1,2-dihexadecanoyl-sn-glycerol 3-phosphate -> 1-hexadecanoyl-sn-glycerol 3-phosphate + H+ + Hexadecanoate (n-C16:0) in the periplasm. Phospholipase A2 (phosphatidate, n-C16:0) (periplasm) (EC 3.1.1.4), encoded by WP_053939826.1.
- 1-hexadecanoyl-sn-glycerol 3-phosphate + H2O -> Glycerol 3-phosphate + H+ + Hexadecanoate (n-C16:0) in the periplasm. Lysophospholipase L1 (2-acylglycerophosphotidate, n-C16:0) (periplasm) (EC 3.1.1.5), encoded by WP_053938814.1.
- H2O + 1,2-dihexadec-9-enoyl-sn-glycerol 3-phosphate -> 1-hexadec-9-enoyl-sn-glycerol 3-phosphate + H+ + Hexadecenoate (n-C16:1) in the periplasm. Phospholipase A2 (phosphatidate, n-C16:1) (periplasm), encoded by WP_053939826.1.
- 1-hexadec-9-enoyl-sn-glycerol 3-phosphate + H2O -> Glycerol 3-phosphate + H+ + Hexadecenoate (n-C16:1) in the periplasm. Lysophospholipase L1 (2-acylglycerophosphotidate, n-C16:1) (periplasm), encoded by WP_053938814.1.
- H2O + 1,2-dioctadecanoyl-sn-glycerol 3-phosphate -> 1-octadecanoyl-sn-glycerol 3-phosphate + H+ + Octadecanoate (n-C18:0) in the periplasm. Phospholipase A2 (phosphatidate, n-C18:0) (periplasm) (EC 3.1.1.4), encoded by WP_053939826.1.
- 1-octadecanoyl-sn-glycerol 3-phosphate + H2O -> Glycerol 3-phosphate + H+ + Octadecanoate (n-C18:0) in the periplasm. Lysophospholipase L1 (2-acylglycerophosphotidate, n-C18:0) (periplasm) (EC 3.1.1.5), encoded by WP_053938814.1.
- H2O + 1,2-dioctadec-11-enoyl-sn-glycerol 3-phosphate -> 1-octadec-11-enoyl-sn-glycerol 3-phosphate + H+ + Octadecenoate (n-C18:1) in the periplasm. Phospholipase A2 (phosphatidate, n-C18:1) (periplasm), encoded by WP_053939826.1.
- 1-octadec-11-enoyl-sn-glycerol 3-phosphate + H2O -> Glycerol 3-phosphate + H+ + Octadecenoate (n-C18:1) in the periplasm. Lysophospholipase L1 (2-acylglycerophosphotidate, n-C18:1) (periplasm), encoded by WP_053938814.1.
- H2O + Phosphatidylethanolamine (didodecanoyl, n-C12:0) -> 1-Acyl-sn-glycero-3-phosphoethanolamine (n-C12:0) + Dodecanoate (n-C12:0) + H+ in the periplasm. Phospholipase A2 (phosphatidylethanolamine, n-C12:0) (periplasm), encoded by WP_053939826.1.
- 1-Acyl-sn-glycero-3-phosphoethanolamine (n-C12:0) + H2O -> Dodecanoate (n-C12:0) + Sn-Glycero-3-phosphoethanolamine + H+ in the periplasm. Lysophospholipase L1 (2-acylglycerophosphoethanolamine, n-C12:0) (periplasm), encoded by WP_053938814.1.
- H2O + Phosphatidylethanolamine (ditetradecanoyl, n-C14:0) -> 1-Acyl-sn-glycero-3-phosphoethanolamine (n-C14:0) + H+ + Tetradecanoate (n-C14:0) in the periplasm. Phospholipase A2 (phosphatidylethanolamine, n-C14:0) (periplasm), encoded by WP_053939826.1.
- 1-Acyl-sn-glycero-3-phosphoethanolamine (n-C14:0) + H2O -> Sn-Glycero-3-phosphoethanolamine + H+ + Tetradecanoate (n-C14:0) in the periplasm. Lysophospholipase L1 (2-acylglycerophosphoethanolamine, n-C14:0) (periplasm), encoded by WP_053938814.1.
- H2O + Phosphatidylethanolamine (ditetradec-7-enoyl, n-C14:1) -> 1-Acyl-sn-glycero-3-phosphoethanolamine (n-C14:1) + H+ + Tetradecenoate (n-C14:1) in the periplasm. Phospholipase A2 (phosphatidylethanolamine, n-C14:1) (periplasm), encoded by WP_053939826.1.
- 1-Acyl-sn-glycero-3-phosphoethanolamine (n-C14:1) + H2O -> Sn-Glycero-3-phosphoethanolamine + H+ + Tetradecenoate (n-C14:1) in the periplasm. Lysophospholipase L1 (2-acylglycerophosphoethanolamine, n-C14:1) (periplasm), encoded by WP_053938814.1.
- H2O + Phosphatidylethanolamine (dihexadecanoyl, n-C16:0) -> 1-Acyl-sn-glycero-3-phosphoethanolamine (n-C16:0) + H+ + Hexadecanoate (n-C16:0) in the periplasm. Phospholipase A2 (phosphatidylethanolamine, n-C16:0) (periplasm), encoded by WP_053939826.1.
- 1-Acyl-sn-glycero-3-phosphoethanolamine (n-C16:0) + H2O -> Sn-Glycero-3-phosphoethanolamine + H+ + Hexadecanoate (n-C16:0) in the periplasm. Lysophospholipase L1 (2-acylglycerophosphoethanolamine, n-C16:0) (periplasm), encoded by WP_053938814.1.
- H2O + Phosphatidylethanolamine (dihexadec-9enoyl, n-C16:1) -> 1-Acyl-sn-glycero-3-phosphoethanolamine (n-C16:1) + H+ + Hexadecenoate (n-C16:1) in the periplasm. Phospholipase A2 (phosphatidylethanolamine, n-C16:1) (periplasm), encoded by WP_053939826.1.
- 1-Acyl-sn-glycero-3-phosphoethanolamine (n-C16:1) + H2O -> Sn-Glycero-3-phosphoethanolamine + H+ + Hexadecenoate (n-C16:1) in the periplasm. Lysophospholipase L1 (2-acylglycerophosphoethanolamine, n-C16:1) (periplasm), encoded by WP_053938814.1.
- H2O + Phosphatidylethanolamine (dioctadecanoyl, n-C18:0) -> 1-Acyl-sn-glycero-3-phosphoethanolamine (n-C18:0) + H+ + Octadecanoate (n-C18:0) in the periplasm. Phospholipase A2 (phosphatidylethanolamine, n-C18:0) (periplasm), encoded by WP_053939826.1.
- 1-Acyl-sn-glycero-3-phosphoethanolamine (n-C18:0) + H2O -> Sn-Glycero-3-phosphoethanolamine + H+ + Octadecanoate (n-C18:0) in the periplasm. Lysophospholipase L1 (2-acylglycerophosphoethanolamine, n-C18:0) (periplasm), encoded by WP_053938814.1.
- H2O + Phosphatidylethanolamine (dioctadec-11-enoyl, n-C18:1) -> 1-Acyl-sn-glycero-3-phosphoethanolamine (n-C18:1) + H+ + Octadecenoate (n-C18:1) in the periplasm. Phospholipase A2 (phosphatidylethanolamine, n-C18:1) (periplasm), encoded by WP_053939826.1.
- 1-Acyl-sn-glycero-3-phosphoethanolamine (n-C18:1) + H2O -> Sn-Glycero-3-phosphoethanolamine + H+ + Octadecenoate (n-C18:1) in the periplasm. Lysophospholipase L1 (2-acylglycerophosphoethanolamine, n-C18:1) (periplasm), encoded by WP_053938814.1.

Subsystem: Glycerophospholipid metabolism